Organism: Callithrix jacchus

Receptors in cell-cell communication lists:
DCC: listed by ConnectomeDB2025; inferred from the human pair; PMID 29503192
LRP6: listed by ConnectomeDB2025; inferred from the human pair; PMID 19857465

Ligand: DRAXIN